Sphingolipid metabolism

Organism: Nelumbo nucifera
Source: Plant Reactome R-NNU-1119325; GO: sphingolipid metabolic process (GO:0006665)

Inferred computationally, by protein orthology, from the curated rice pathway; names of forms and residue numbers follow that pathway's proteins.

Part of: Fatty acid and lipid metabolism

Steps, following the curated links (steps without a link are placed after those that make their inputs):

Step 1: Formation of dihydroceramide
Equation: SPA [endoplasmic reticulum membrane] + LCFA-CoA [cytosol] => DHCE [endoplasmic reticulum membrane] + CoA-SH [cytosol]
Catalyst: Homologues of SAT [endoplasmic reticulum membrane], sphingosine N-acyltransferase activity (EC 2.3.1.24)
Where:
  SPA = sphinganine
  LCFA-CoA = long-chain fatty acyl-CoA
  DHCE = dihydroceramide
  CoA-SH = coenzyme A(4-)
  Homologues of SAT = any of NNU_13576-RA, NNU_04369-RA, NNU_07532-RA
Followed by: step 3, step 2

Step 2: Formation of phytoceramide
Equation: O2 [cytosol] + DHCE [endoplasmic reticulum membrane] + NADPH [cytosol] => phytoceramide [endoplasmic reticulum membrane] + H2O + NADP+ [cytosol]
Catalyst: FAH [endoplasmic reticulum membrane], fatty acid 2-hydroxylase activity
Where:
  FAH = any of Homologues of FAH, NNU_10139-RA
  Homologues of FAH = any of NNU_20116-RA, NNU_09903-RA, NNU_04695-RA, NNU_07253-RA

Step 3: Formation of CERA
Equation: DHCE [endoplasmic reticulum membrane] + O2 [cytosol] + NADPH [cytosol] => CERA [endoplasmic reticulum membrane] + H2O + NADP+ [cytosol]
Catalyst: Homologues of DES [endoplasmic reticulum membrane], sphingolipid delta-4 desaturase activity (EC 1.14.19.17)
Where:
  CERA = N-acylsphingoid
  Homologues of DES = any of NNU_20291-RA, NNU_01159-RA

Step 4: Formation of phosphoethanolamine
Equation: SPAP => HXAL + PETA
Compartment: cytosol
Catalyst: NNU_22210-RA [endoplasmic reticulum membrane], sphinganine-1-phosphate aldolase activity (EC 4.1.2.27)
Where:
  SPAP = sphinganine 1-phosphate(1-)
  HXAL = hexadecanal
  PETA = O-phosphoethanolamine

Step 5: Formation of 3-ketosphinganine
Equation: L-Ser [cytosol] + PALM-CoA [cytosol] => 3-ketosphinganine [endoplasmic reticulum membrane] + CO2 [cytosol] + CoA-SH [cytosol]
Catalyst: SPT [endoplasmic reticulum membrane], serine C-palmitoyltransferase activity (EC 2.3.1.50)
Where:
  L-Ser = L-serine zwitterion
  PALM-CoA = palmitoyl-CoA(4-)
  3-ketosphinganine = 3-dehydrosphinganine
  SPT = any of Homologues of SPT, NNU_16154-RA
  Homologues of SPT = any of NNU_03927-RA, NNU_01963-RA, NNU_22265-RA, NNU_01961-RA

Genes (16): NNU_01159-RA, NNU_01961-RA, NNU_01963-RA, NNU_03927-RA, NNU_04369-RA, NNU_04695-RA, NNU_07253-RA, NNU_07532-RA, NNU_09903-RA, NNU_10139-RA, NNU_13576-RA, NNU_16154-RA, NNU_20116-RA, NNU_20291-RA, NNU_22210-RA, NNU_22265-RA